# schizophrenia pathway

Organism: Heterocephalus glaber
Source: Rat Genome Database Pathway Ontology annotations
Evidence codes: ISO sequence orthology

Schizophrenia is a psychiatric diagnosis denoting a persistent, often chronic, mental illness variously affecting behavior, thinking, and emotion. The term schizophrenia comes from the Greek words schizo, (split or divide) and phrenos, (mind) and is best translated as 'shattered mind'.

Genes annotated directly (3):
- Kcnn3 (potassium calcium-activated channel subfamily N member 3): ISO PMID:12007452
- Med15 (mediator complex subunit 15): ISO PMID:12497610
- Ufd1 (ubiquitin recognition factor in ER associated degradation 1): ISO PMID:11496370

Identifier: PW:0000241
Parent terms: is a neuropsychiatric disease pathway
